A KEGG organism pathway
Organism: Roseovarius phycicola (Prokaryotes > Bacteria > Alphaproteobacteria > Roseovarius)
Projected from a reference pathway through KEGG orthologs, so not all of it need apply to this organism.
Only part of this genome's gene assignments is listed here.

Reaction sequence 1
Step 1: D-Glucose 1-phosphate => dTDP-glucose. dTTP + D-Glucose 1-phosphate <=> Diphosphate + dTDP-glucose (R02328, EC 2.7.7.24). Catalysed by glucose-1-phosphate thymidylyltransferase: rfbA (RZ517_02130).
Step 2: dTDP-glucose => dTDP-4-oxo-6-deoxy-D-glucose. dTDP-glucose <=> dTDP-4-oxo-6-deoxy-D-glucose + H2O (R06513, EC 4.2.1.46). Catalysed by dTDP-glucose 4,6-dehydratase: rfbB (RZ517_02140).
Step 3: dTDP-4-oxo-6-deoxy-D-glucose <=> dTDP-4-dehydro-beta-L-rhamnose (R06514, EC 5.1.3.13). Catalysed by dTDP-4-dehydrorhamnose 3,5-epimerase: rfbC (RZ517_02145).
Step 4: dTDP-4-dehydro-beta-L-rhamnose => dTDP-L-rhamnose. dTDP-L-rhamnose + NADP+ <=> dTDP-4-dehydro-beta-L-rhamnose + NADPH + H+ (R02777, EC 1.1.1.133). Catalysed by dTDP-4-dehydrorhamnose reductase: rfbD (RZ517_02135).

This pathway is Polyketide sugar unit biosynthesis - Roseovarius phycicola.
KEGG pathway rphc00523
Class: Metabolism > Metabolism of terpenoids and polyketides

Modules complete in this genome
  dTDP-L-Rha biosynthesis, Glc-1P => dTDP-L-Rha (M00793)
